Organism: Salinimonas sediminis. Proteins placed by automatic annotation (unreviewed entries).

Member: long-chain-acyl-CoA dehydrogenase (EC 1.3.8.8); medium-chain acyl-CoA dehydrogenase (EC 1.3.8.7). Genes: D0Y50_10850 (A0A346NMP9), D0Y50_14050 (A0A346NPB6)
  a long-chain 2,3-saturated fatty acyl-CoA + oxidized [electron-transfer flavoprotein] + H(+) = a long-chain (2E)-enoyl-CoA + reduced [electron-transfer flavoprotein] [RHEA:17721]
  a medium-chain 2,3-saturated fatty acyl-CoA + oxidized [electron-transfer flavoprotein] + H(+) = a medium-chain (2E)-enoyl-CoA + reduced [electron-transfer flavoprotein] [RHEA:14477]
Member: acetyl-CoA C-acyltransferase (EC 2.3.1.16). Genes: fadA (D0Y50_02280, A0A346NID9), fadI (D0Y50_05655, A0A346NK51)
  an acyl-CoA + acetyl-CoA = a 3-oxoacyl-CoA + CoA [RHEA:21564]
Member: 3-hydroxyacyl-CoA dehydrogenase (EC 1.1.1.35). Genes: fadB (D0Y50_02285, A0A346NIE0), fadJ (D0Y50_05660, A0A346NK52)
  a (3S)-3-hydroxyacyl-CoA + NAD(+) = a 3-oxoacyl-CoA + NADH + H(+) [RHEA:22432]

Pathway: fatty acid beta-oxidation (lipid metabolism) in Salinimonas sediminis.
